EMBL GEMs Kitasatospora setae KM 6054: Alanine and Aspartate Metabolism
Organism: Kitasatospora setae KM 6054
6 reactions and 13 genes.
The model file names no subsystems; reactions are grouped by the subsystem or pathway that their identifiers have in BiGG, VMH, KEGG or MetaCyc, so a group may be only a fragment of its pathway.

- L-Alanine <-> D-Alanine in the cytosol. Alanine racemase (EC 5.1.1.1), encoded by WP_014136244.1.
- 2-Oxoglutarate + L-Alanine <-> L-Glutamate + Pyruvate in the cytosol. L-alanine transaminase (EC 2.6.1.2), encoded by WP_014135074.1 or WP_014137920.1.
- 2-Oxoglutarate + L-Aspartate <-> L-Glutamate + Oxaloacetate in the cytosol. Aspartate transaminase (EC 2.6.1.1), encoded by WP_014134653.1 or WP_014135074.1 or WP_014136326.1 or WP_014139798.1 or WP_033259921.1 or WP_081539374.1.
- L-Alanine + Oxaloacetate <-> L-Aspartate + Pyruvate in the cytosol. E L-alanine-alpha-keto acid aminotransferase (EC 2.6.1.12), encoded by WP_014138676.1.
- L-Aspartate + ATP + L-Glutamine + H2O -> AMP + L-Asparagine + L-Glutamate + H+ + Diphosphate in the cytosol. Asparagine synthase (glutamine-hydrolysing) (EC 6.3.5.4), encoded by WP_014133969.1 or WP_014134048.1 or WP_033259390.1.
- L-Aspartate + H2O + O2 -> Hydrogen peroxide + Ammonium + Oxaloacetate in the cytosol. L-aspartate oxidase (EC 1.4.3.2), encoded by WP_014136516.1.

Genes: WP_014136244.1, WP_014135074.1, WP_014137920.1, WP_014133969.1, WP_014134048.1, WP_033259390.1, WP_014136516.1, WP_014134653.1, WP_014136326.1, WP_014139798.1, WP_033259921.1, WP_081539374.1, WP_014138676.1